Carbohydrate-active enzymes of one genome, by CAZy family (locus or protein name [GenBank protein]).
Glycoside Hydrolases (GH) in 15 proteins; GlycosylTransferases (GT) in 42 proteins; Carbohydrate Esterases (CE) in 2 proteins

GH23
  DM15PD_06470 (MltC) [UMM63673.1]
  DM15PD_12100 [UMM64209.1]
  DM15PD_00070 [UMM63054.1]
  DM15PD_11340 [UMM64143.1]
GH24
  DM15PD_01060 (Rrrd_2) [UMM63151.1]
  DM15PD_08950 (Rrrd_3) [UMM63915.1]
  DM15PD_00430 (Rrrd_1) [UMM63089.1]
GH32
  DM15PD_09900 (SacC) [UMM64009.1]
GH102
  DM15PD_16810 [UMM64664.1]
GH103
  DM15PD_03020 [UMM63344.1]
GH108
  DM15PD_07700 [UMM63793.1]
GH144
  DM15PD_04230 [UMM63459.1]
GH186
  DM15PD_11850 (MdoG) [UMM64184.1]
GHnc
  DM15PD_17990 [UMM64779.1]
  DM15PD_09130 [UMM63933.1]
GT2
  DM15PD_14420 (Mdoh_2) [UMM64428.1]
  DM15PD_13460 [UMM64333.1]
  DM15PD_18000 [UMM64780.1]
  DM15PD_17380 [UMM64719.1]
  DM15PD_13750 [UMM64361.1]
  DM15PD_18010 [UMM64781.1]
  DM15PD_10770 (RgtE) [UMM64093.1]
  DM15PD_09080 (Ppm1) [UMM63928.1]
  DM15PD_11840 (Mdoh_1) [UMM64183.1]
GT2+GT2
  DM15PD_12040 [UMM64203.1]
GT2+GTnc
  DM15PD_11990 [UMM64198.1]
  DM15PD_12710 [UMM64261.1]
GT4
  DM15PD_13680 [UMM64354.1]
  DM15PD_13690 [UMM64355.1]
  DM15PD_12700 [UMM64260.1]
  DM15PD_09520 (Msha_2) [UMM63972.1]
  DM15PD_05300 [UMM63556.1]
  DM15PD_07400 (Msha_1) [UMM63764.1]
  DM15PD_12010 [UMM64200.1]
  DM15PD_09280 [UMM63948.1]
GT8
  DM15PD_09660 [UMM63986.1]
GT9
  DM15PD_02880 (RfaF) [UMM63330.1]
  DM15PD_05330 [UMM63559.1]
  DM15PD_05320 [UMM63558.1]
  DM15PD_12830 (RfaC) [UMM64273.1]
GT19
  DM15PD_04920 (LpxB) [UMM63518.1]
GT21
  DM15PD_13370 [UMM64325.1]
GT28
  DM15PD_04100 (MurG) [UMM63446.1]
GT30
  DM15PD_02710 (WaaA) [UMM63313.1]
GT32
  DM15PD_07130 [UMM63737.1]
  DM15PD_08560 [UMM63878.1]
  DM15PD_08550 [UMM63877.1]
GT51
  DM15PD_08240 (MrcA) [UMM63847.1]
GT107
  DM15PD_13710 [UMM64357.1]
GT112
  DM15PD_09210 (Tibc_1) [UMM63941.1]
  DM15PD_09220 (Tibc_2) [UMM63942.1]
GT119
  DM15PD_15560 (MrdB) [UMM64540.1]
  DM15PD_04090 (FtsW) [UMM63445.1]
GTnc
  DM15PD_12900 [UMM64280.1]
  DM15PD_05370 [UMM63563.1]
CE9
  DM15PD_08380 (AgaA) [UMM63861.1]
CE11
  DM15PD_04170 (LpxC) [UMM63453.1]

The entry described above is Acetobacteraceae bacterium DM15PD.